USP5
Organism: Homo sapiens
Evidence: text mining, prediction, high-throughput screens or automatic expansion of pathway diagrams; not curated as such by hand
Identifier: P45974
Protein name: Ubiquitin carboxyl-terminal hydrolase 5

Text-mined or predicted regulation:
CDK2 (Cyclin-dependent kinase 2) acts on USP5 [NetworKIN; PMID 17570479]
FOS (Protein c-Fos) regulates transcription of USP5 [PAZAR, DoRothEA confidence D; PMID 20139302]
Transcription factors without a cited paper, each regulates transcription of USP5: CEBPA, EGR1, FOXP1, ZNF263 [PAZAR, DoRothEA confidence D]; ESR1 [ENCODE-proximal, PAZAR, DoRothEA confidence D]; ETS1 [ARACNe-GTEx, ENCODE-proximal, PAZAR, DoRothEA confidence D]; NFYA, SP2, THAP11, ZNF197 [ReMap, DoRothEA confidence D]; PBX3, SIX5, SP1 [ENCODE-proximal]
Phosphorylation at Thr623 by CDK2 [KEA; PMID 17570479]